Lipoprotein biosynthesis (N-acyl transfer) in Chlorogloeopsis fritschii PCC 6912

Class: Protein modification. Proteins placed by automatic annotation (unreviewed entries).

Member: apolipoprotein N-acyltransferase (EC 2.3.1.269). Genes: lnt (PCC6912_15220, A0A3S0Y3R7)
  N-terminal S-1,2-diacyl-sn-glyceryl-L-cysteinyl-[lipoprotein] + a glycerophospholipid = N-acyl-S-1,2-diacyl-sn-glyceryl-L-cysteinyl-[lipoprotein] + a 2-acyl-sn-glycero-3-phospholipid + H(+) [RHEA:48228]
